UDP-N-acetyl-alpha-D-glucosamine biosynthesis in Gemmobacter caeni

Class: Nucleotide-sugar biosynthesis. Proteins placed by automatic annotation (unreviewed entries).

Sub-pathway: UDP-N-acetyl-alpha-D-glucosamine from N-acetyl-alpha-D-glucosamine 1-phosphate
Step 1 of 1: UDP-N-acetylglucosamine diphosphorylase (EC 2.7.7.23); glucosamine-1-phosphate N-acetyltransferase (EC 2.3.1.157). Genes: glmU (C8N34_1159, A0A2T6ASF9)
  N-acetyl-alpha-D-glucosamine 1-phosphate + UTP + H(+) = UDP-N-acetyl-alpha-D-glucosamine + diphosphate [RHEA:13509]
  alpha-D-glucosamine 1-phosphate + acetyl-CoA = N-acetyl-alpha-D-glucosamine 1-phosphate + CoA + H(+) [RHEA:13725]
